Inorganic nutrients metabolism

Organism: Asparagus officinalis
Source: Plant Reactome R-AOF-5368291; GO: metabolic process (GO:0008152)

Inferred computationally, by protein orthology, from the curated rice pathway; names of forms and residue numbers follow that pathway's proteins.

Parent pathway: Metabolism and regulation
Sub-pathways:
- Ammonia assimilation cycle
- Cyanate degradation
- Nitrate assimilation
- Sulfate activation for sulfonation
- Thiosulfate disproportionation III (rhodanese)
- Response to iron deficiency

Genes (sub-pathways included) (24): A4U43_C03F6320, A4U43_C05F1910, A4U43_C06F17670, A4U43_C07F16770, A4U43_C07F8760, LOC109820495, LOC109824645, LOC109825106, LOC109826212, LOC109829439, LOC109831709, LOC109831710, LOC109831712, LOC109831737, LOC109832418, LOC109833087, LOC109834029, LOC109835302, LOC109835915, LOC109836398, LOC109839151, LOC109839556, LOC109840747, LOC109844795